Oxidoreductases: acting on the CH-CH group of donors (EC 1.3) in the metabolic network seed_Seed122586_1 of Neisseria meningitidis serogroup B (strain ATCC BAA-335 / MC58)

- 4-methyl-trans-hex-2-enoyl-ACP:NAD+ oxidoreductase (A-specific) (rxn05433): NADH + 4-methyl-trans-hex-2-enoyl-ACP => NAD(+) + 4-methyl-hexanoyl-ACP [cytoplasm]. Genes: peg.319. EC 1.3.1.0
- 6-methyl-trans-oct-2-enoyl-ACP:NAD+ oxidoreductase (A-specific) (rxn05434): NADH + 6-methyl-trans-oct-2-enoyl-ACP => NAD(+) + 6-methyl-octanoyl-ACP [cytoplasm]. Genes: peg.319. EC 1.3.1.0
- 8-methyl-trans-dec-2-enoyl-ACP:NAD+ oxidoreductase (A-specific) (rxn05435): NADH + 8-methyl-trans-dec-2-enoyl-ACP => NAD(+) + 8-methyl-decanoyl-ACP [cytoplasm]. Genes: peg.319. EC 1.3.1.0
- 10-methyl-trans-dodec-2-enoyl-ACP:NAD+ oxidoreductase (A-specific) (rxn05436): NADH + 10-methyl-trans-dodec-2-enoyl-ACP => NAD(+) + 10-methyl-dodecanoyl-ACP [cytoplasm]. Genes: peg.319. EC 1.3.1.0
- 12-methyl-trans-tetra-dec-2-enoyl-ACP:NAD+ oxidoreductase (A-specific) (rxn05437): NADH + 12-methyl-trans-tetra-dec-2-enoyl-ACP => NAD(+) + 12-methyl-tetra-decanoyl-ACP [cytoplasm]. Genes: peg.319. EC 1.3.1.0
- 14-methyl-trans-hexa-dec-2-enoyl-ACP:NAD+ oxidoreductase (A-specific) (rxn05438): NADH + 14-methyl-trans-hexa-dec-2-enoyl-ACP => NAD(+) + 14-methyl-hexa-decanoyl-ACP [cytoplasm]. Genes: peg.319. EC 1.3.1.0
- 5-methyl-trans-hex-2-enoyl-ACP:NAD+ oxidoreductase (A-specific) (rxn05439): NADH + 5-methyl-trans-hex-2-enoyl-ACP => NAD(+) + 5-methyl-hexanoyl-ACP [cytoplasm]. Genes: peg.319. EC 1.3.1.0
- 7-methyl-trans-oct-2-enoyl-ACP:NAD+ oxidoreductase (A-specific) (rxn05440): NADH + 7-methyl-trans-oct-2-enoyl-ACP => NAD(+) + 7-methyl-octanoyl-ACP [cytoplasm]. Genes: peg.319. EC 1.3.1.0
- 9-methyl-trans-dec-2-enoyl-ACP:NAD+ oxidoreductase (A-specific) (rxn05441): NADH + 9-methyl-trans-dec-2-enoyl-ACP => NAD(+) + 9-methyl-decanoyl-ACP [cytoplasm]. Genes: peg.319. EC 1.3.1.0
- 11-methyl-trans-dodec-2-enoyl-ACP:NAD+ oxidoreductase (A-specific) (rxn05442): NADH + 11-methyl-trans-dodec-2-enoyl-ACP => NAD(+) + 11-methyl-dodecanoyl-ACP [cytoplasm]. Genes: peg.319. EC 1.3.1.0
- 13-methyl-trans-tetra-dec-2-enoyl-ACP:NAD+ oxidoreductase (A-specific) (rxn05443): NADH + 13-methyl-trans-tetra-dec-2-enoyl-ACP => NAD(+) + 13-methyl-tetra-decanoyl-ACP [cytoplasm]. Genes: peg.319. EC 1.3.1.0
- 15-methyl-trans-hexa-dec-2-enoyl-ACP:NAD+ oxidoreductase (A-specific) (rxn05444): NADH + 15-methyl-trans-hexa-dec-2-enoyl-ACP => NAD(+) + 15-methyl-hexa-decanoyl-ACP [cytoplasm]. Genes: peg.319. EC 1.3.1.0
- 4-methyl-trans-pent-2-enoyl-ACP:NAD+ oxidoreductase (A-specific) (rxn05445): NADH + 4-methyl-trans-pent-2-enoyl-ACP => NAD(+) + 4-methyl-pentanoyl-ACP [cytoplasm]. Genes: peg.319. EC 1.3.1.0
- 6-methyl-trans-hept-2-enoyl-ACP:NAD+ oxidoreductase (A-specific) (rxn05446): NADH + 6-methyl-trans-hept-2-enoyl-ACP => NAD(+) + 6-methyl-heptanoyl-ACP [cytoplasm]. Genes: peg.319. EC 1.3.1.0
- 8-methyl-trans-non-2-enoyl-ACP:NAD+ oxidoreductase (A-specific) (rxn05447): NADH + 8-methyl-trans-non-2-enoyl-ACP => NAD(+) + 8-methyl-nonanoyl-ACP [cytoplasm]. Genes: peg.319. EC 1.3.1.0
- 10-methyl-trans-undec-2-enoyl-ACP:NAD+ oxidoreductase (A-specific) (rxn05448): NADH + 10-methyl-trans-undec-2-enoyl-ACP => NAD(+) + 10-methyl-undecanoyl-ACP [cytoplasm]. Genes: peg.319. EC 1.3.1.0
- 12-methyl-trans-tridec-2-enoyl-ACP:NAD+ oxidoreductase (A-specific) (rxn05449): NADH + 12-methyl-trans-tridec-2-enoyl-ACP => NAD(+) + 12-methyl-tridecanoyl-ACP [cytoplasm]. Genes: peg.319. EC 1.3.1.0
- 14-methyl-trans-pentadec-2-enoyl-ACP:NAD+ oxidoreductase (A-specific) (rxn05450): NADH + 14-methyl-trans-pentadec-2-enoyl-ACP => NAD(+) + 14-methyl-pentadecanoyl-ACP [cytoplasm]. Genes: peg.319. EC 1.3.1.0
- trans-Octodec-2-enoyl-ACP:NAD+ oxidoreductase (A-specific) (rxn05464): NADH + trans-Octodec-2-enoyl-ACP => NAD(+) + Octodecanoyl-ACP [cytoplasm]. Genes: peg.319. EC 1.3.1.0
- Prephenate:NAD+ oxidoreductase(decarboxylating) (rxn01268): NAD(+) + prephenate => NADH + CO2 + 3-(4-hydroxyphenyl)pyruvate [cytoplasm]. Genes: peg.422. EC 1.3.1.12
- Prephenate:NADP+ oxidoreductase(decarboxylating) (rxn01269): NADP(+) + prephenate => NADPH + CO2 + 3-(4-hydroxyphenyl)pyruvate [cytoplasm]. Genes: peg.422. EC 1.3.1.13
- Butyryl-[acyl-carrier protein]:malonyl-CoA C-acyltransferase(decarboxylating, oxoacyl- and enoyl-reducing) (rxn05322): NADH + trans-but-2-enoyl-[acp] => NAD(+) + Butyryl-ACP [cytoplasm]. Genes: peg.319. EC 1.3.1.9, 2.3.1.86
- Dodecanoyl-[acyl-carrier protein]:malonyl-CoA C-acyltransferase(decarboxylating, oxoacyl- and enoyl-reducing) (rxn05324): NADH + trans-Dodec-2-enoyl-[acp] => NAD(+) + Dodecanoyl-ACP [cytoplasm]. Genes: peg.319. EC 1.3.1.9, 2.3.1.86
- Hexanoyl-[acyl-carrier protein]:malonyl-CoA C-acyltransferase(decarboxylating, oxoacyl- and enoyl-reducing) (rxn05326): NADH + (2E)-Hexenoyl-[acp] => NAD(+) + Hexanoyl-ACP [cytoplasm]. Genes: peg.319. EC 1.3.1.9, 2.3.1.86
- Octanoyl-[acyl-carrier protein]:malonyl-CoA C-acyltransferase(decarboxylating, oxoacyl- and enoyl-reducing) (rxn05325): NADH + (2E)-Octenoyl-[acp] => NAD(+) + Octanoyl-ACP [cytoplasm]. Genes: peg.319. EC 1.3.1.9, 2.3.1.86
- Decanoyl-[acyl-carrier protein]:malonyl-CoA C-acyltransferase(decarboxylating, oxoacyl- and enoyl-reducing) (rxn05327): NADH + trans-Dec-2-enoyl-[acp] => NAD(+) + Decanoyl-ACP [cytoplasm]. Genes: peg.319. EC 1.3.1.9, 2.3.1.86
- Tetradecanoyl-[acyl-carrier protein]:malonyl-CoA C-acyltransferase(decarboxylating, oxoacyl- and enoyl-reducing) (rxn05323): NADH + (2E)-Tetradecenoyl-[acp] => NAD(+) + myristoyl-[acyl-carrier protein] [cytoplasm]. Genes: peg.319. EC 1.3.1.9, 2.3.1.86
- Hexadecanoyl-[acyl-carrier protein]:malonyl-CoA C-acyltransferase(decarboxylating, oxoacyl- and enoyl-reducing) (rxn05328): NADH + trans-Hexadec-2-enoyl-[acp] => NAD(+) + palmitoyl-[acyl-carrier protein] [cytoplasm]. Genes: peg.319. EC 1.3.1.9
- trans-2-hexenoyl-CoA  reductase (NAD+) (rxn10010): (2E)-hexenoyl-CoA + NADH + H(+) => hexanoyl-CoA + NAD(+) [cytoplasm]. Genes: peg.964. EC 1.3.1.44
- UDP-N-acetylmuramate:NADP+ oxidoreductase (rxn02285): NADPH + H(+) + UDP-N-acetyl-3-O-(1-carboxyvinyl)-alpha-D-glucosamine => UDP-N-acetyl-alpha-D-muramate + NADP(+) [cytoplasm]. Genes: peg.787. EC 1.3.1.98
- acyl-CoA dehydrogenase (octanoyl-CoA) (rxn10011): (2E)-octenoyl-CoA + NADH + H(+) => octanoyl-CoA + NAD(+) [cytoplasm]. Genes: peg.964. EC 1.3.99.3
- acyl-CoA dehydrogenase (dodecanoyl-CoA) (rxn10013): (2E)-dodecenoyl-CoA + NADH + H(+) => dodecanoyl-CoA + NAD(+) [cytoplasm]. Genes: peg.964. EC 1.3.1.9
- acyl-CoA dehydrogenase (tetradecanoyl-CoA) (rxn10014): (2E)-tetradecenoyl-CoA + NADH + H(+) => tetradecanoyl-CoA + NAD(+) [cytoplasm]. Genes: peg.964. EC 1.3.99.3
- acyl-CoA dehydrogenase (hexadecanoyl-CoA) (rxn05732): (2E)-hexadecenoyl-CoA + NADH + H(+) => hexadecanoyl-CoA + NAD(+) [cytoplasm]. Genes: peg.964. EC 1.3.1.38
- (S)-2-methylbutanoyl-CoA:oxygen 2,3-oxidoreductase (rxn02268): 2 (2S)-2-methylbutanoyl-CoA + O2 => 2 (2E)-2-methylbut-2-enoyl-CoA + 2 H2O [cytoplasm]. Genes: peg.964. EC 1.3.99.2
- coproporphyrinogen-III:S-adenosyl-L-methionine oxidoreductase(decarboxylating) (rxn04704): 2 5'-deoxyadenosine + 2 CO2 + protoporphyrinogen IX + 2 L-methionine <=> 2 S-adenosyl-L-methionine + coproporphyrinogen III [cytoplasm]. Genes: peg.362. EC 1.3.98.3
- Succinate:(acceptor) oxidoreductase (rxn00288): FADH2 + 2 H(+) + fumarate <=> FAD + succinate [cytoplasm]. Genes: peg.920 and peg.921 and peg.922 and peg.923. EC 1.3.5.1
- S-Adenosyl-L-methionine:uroporphyrin-III C-methyltransferase (rxn02774): NADH + H(+) + sirohydrochlorin <=> NAD(+) + Precorrin 2 [cytoplasm]. Genes: peg.1118 or peg.1154. EC 1.3.1.76
- Butanoyl-CoA:(acceptor) 2,3-oxidoreductase (rxn00868): NADH + (2E)-butenoyl-CoA + H(+) => butanoyl-CoA + NAD(+) [cytoplasm]. Genes: peg.964. EC 1.3.1.44, 1.3.1.9
- (S)-dihydroorotate:quinone oxidoreductase (rxn08335): ubiquinone-8 + (S)-dihydroorotate => ubiquinol-8 + orotate [cytoplasm]. Genes: peg.212. EC 1.3.5.2
- fumarate reductase complex (i.e. FRD, involved in anaerobic respiration, repressed in aerobic respiration) (rxn09272): ubiquinol-8 + fumarate <=> ubiquinone-8 + succinate [cytoplasm]. Genes: peg.920 and peg.921 and peg.922 and peg.923. EC 1.3.5.1
- dihydroorotic acid (menaquinone-8) (rxn08336): (S)-dihydroorotate + menaquinone-8 => menaquinol-8 + orotate [cytoplasm]. Genes: peg.212. EC 1.3.3.1
- fumarate reductase (rxn08527): menaquinol-8 + fumarate <=> menaquinone-8 + succinate [cytoplasm]. Genes: peg.920 and peg.921 and peg.922 and peg.923. EC 1.3.99.1
- (S)-dihydroorotate:fumarate oxidoreductase (rxn01360): (S)-dihydroorotate + O2 => orotate + H2O2 [cytoplasm]. Genes: peg.212. EC 1.3.98.1
- fumarate reductase (rxn08528): 2-demethylmenaquinone-8 + succinate <=> 2-demethylmenaquinol-8 + fumarate [cytoplasm]. Genes: peg.920 and peg.921 and peg.922 and peg.923. EC 1.3.99.1
